Seed development

Organism: Capsicum annuum
Source: Plant Reactome R-CAN-9623902; GO: seed development (GO:0048316)

Inferred computationally, by protein orthology, from the curated rice pathway; names of forms and residue numbers follow that pathway's proteins.

Part of: Reproductive structure development
Child pathways:
- Regulatory network of nutrient accumulation
- Regulation of seed size

Genes (sub-pathways included) (113): LOC107839395, LOC107841023, LOC107843081, LOC107843130, LOC107843346, LOC107843392, LOC107843769, LOC107844003, LOC107844110, LOC107845602, LOC107847727, LOC107847874, LOC107849623, LOC107850428, LOC107850639, LOC107851013, LOC107851323, LOC107853748, LOC107854357, LOC107854763, LOC107855766, LOC107856233, LOC107858586, LOC107858834, LOC107858980, LOC107859319, LOC107860527, LOC107860727, LOC107862230, LOC107862743, LOC107863475, LOC107863671, LOC107863961, LOC107864636, LOC107866797, LOC107866817, LOC107866931, LOC107867263, LOC107867403, LOC107867406, LOC107868490, LOC107870277, LOC107870303, LOC107870674, LOC107870817, LOC107871351, LOC107873814, LOC107875190, LOC107875214, LOC107875850, LOC107876454, LOC107878007, LOC107878077, LOC107878514, LOC107878576, T459_00370, T459_00602, T459_00990, T459_01854, T459_03719, T459_04195, T459_04243, T459_04326, T459_05103, T459_05565, T459_05827, T459_06569, T459_07210, T459_08278, T459_08369, T459_09238, T459_09622, T459_10304, T459_10680, T459_10904, T459_11034, T459_11401, T459_11494, T459_11659, T459_12007, T459_12753, T459_12764, T459_13214, T459_14565, T459_15750, T459_15901, T459_15914, T459_16712, T459_17627, T459_18186, T459_20802, T459_20833, T459_22483, T459_23317, T459_23619, T459_24047, T459_24199, T459_24461, T459_26630, T459_26683, T459_27704, T459_28502, T459_28768, T459_30408, T459_30540, T459_31173, T459_32502, T459_32911, T459_34132, T459_34429, T459_34493, T459_35250, T459_35351